Organism: Eggerthia catenaformis OT 569 = DSM 20559. Proteins placed by automatic annotation (unreviewed entries).

Sub-pathway: S-adenosyl-L-methionine from L-methionine
Step 1 of 1: methionine adenosyltransferase (EC 2.5.1.6). Genes: metK (HMPREF9943_01586, M2NDA1)
  L-methionine + ATP + H2O = S-adenosyl-L-methionine + phosphate + diphosphate [RHEA:21080]

Pathway: S-adenosyl-L-methionine biosynthesis (amino-acid biosynthesis) in Eggerthia catenaformis OT 569 = DSM 20559.
